Gluconeogenesis in Prunus persica

Class: Carbohydrate biosynthesis. Proteins placed by automatic annotation (unreviewed entries).

Member: phosphoenolpyruvate carboxykinase (ATP) (EC 4.1.1.49). Genes: PRUPE_6G210900 (M5WHB3), PRUPE_1G541200 (M5XQJ0), PRUPE_6G211000 (A0A251NTH8), PRUPE_2G328000 (A0A251QQ35)
  oxaloacetate + ATP = phosphoenolpyruvate + ADP + CO2 [RHEA:18617]
